Ether lipid biosynthesis in Vireo altiloquus

Class: Glycerolipid metabolism. Proteins placed by automatic annotation (unreviewed entries).

Member: alkylglycerone-phosphate synthase (EC 2.5.1.26). Genes: Agps_1 (VIRALT_R00939, A0A7K5L2E1), Agps_0 (VIRALT_R00938, A0A7K5L2U9)
  a long chain fatty alcohol + a 1-acylglycerone 3-phosphate = a 1-O-alkylglycerone 3-phosphate + a long-chain fatty acid + H(+) [RHEA:36171]
